A KEGG organism pathway
Organism: Sulfidibacter corallicola (Prokaryotes > Bacteria > Acidobacteriota > Sulfidibacter)
Projected from a reference pathway through KEGG orthologs, so not all of it need apply to this organism.

Genes
- rpoB (J3U87_10655): DNA-directed RNA polymerase subunit beta [K03043; EC 2.7.7.6]
- rpoC (J3U87_10650): DNA-directed RNA polymerase subunit beta' [K03046; EC 2.7.7.6]
- J3U87_19995: DNA-directed RNA polymerase subunit alpha [K03040; EC 2.7.7.6]
- rpoZ (J3U87_16500): DNA-directed RNA polymerase subunit omega [K03060; EC 2.7.7.6]

The pathway described above: RNA polymerase - Sulfidibacter corallicola
KEGG pathway scor03020
Class: Genetic Information Processing > Transcription
